MapMan bin: Cell cycle organisation > germline development > male germ cell division > E3 ubiquitin protein ligase (APD)
Species: Petunia axillaris
Database: MapMan bin assignment (PLAZA 5.0)
Identifier: 13.7.1.4
Parent bin: Cell cycle organisation > germline development > male germ cell division

Genes assigned to this bin (2):
- Peaxi162Scf00141g01117
- Peaxi162Scf00141g01119
